Protein modification > targeting peptide maturation > endomembrane system > gamma secretase complex
Oropetium thomaeum, MapMan bin assignment (PLAZA 5.0)

Identifier: 18.11.1.5
Parent bin: Protein modification > targeting peptide maturation > endomembrane system
Child terms with annotated genes: Protein modification > targeting peptide maturation > endomembrane system > gamma secretase complex > catalytic component PS (2); Protein modification > targeting peptide maturation > endomembrane system > gamma secretase complex > component NCT (1); Protein modification > targeting peptide maturation > endomembrane system > gamma secretase complex > component PEN2 (1); Protein modification > targeting peptide maturation > endomembrane system > gamma secretase complex > component APH1 (1)

Protein modification > targeting peptide maturation > endomembrane system > gamma secretase complex > catalytic component PS (2):
Ot_Chr3_g09609, Ot_Chr4_gn35587

Protein modification > targeting peptide maturation > endomembrane system > gamma secretase complex > component NCT (1):
Ot_Chr1_g04130

Protein modification > targeting peptide maturation > endomembrane system > gamma secretase complex > component PEN2 (1):
Ot_Chr3_g10003

Protein modification > targeting peptide maturation > endomembrane system > gamma secretase complex > component APH1 (1):
Ot_Chr1_gn31201
